heme a biosynthesis

Organism: Zea mays M37W
Source: MaizeGDB_E2P2_M37W E2P2 pathway table (computationally predicted pathway/genome database)

Identifier: PWY-7856
Pathway class: Heme Biosynthesis
Linked pathways: protoheme -> heme b biosynthesis II (oxygen-independent) -> heme b biosynthesis I (aerobic)
Evidence in the reference record: experimental

Steps:
1. protoheme + (2E,6E)-farnesyl diphosphate + H2O => ferroheme o + diphosphate (EC 2.5.1.141; HEMEOSYN-RXN)
   enzyme: heme o synthase, encoded by Zm00032ab006020, Zm00032ab419380
2. ferroheme o + H2O + an oxidized electron carrier => ferroheme i + a reduced two electron carrier (RXN-18428)
   no enzyme is linked to this step in the database
3. ferroheme i + H2O + an oxidized electron carrier => hydroxyferroheme i + a reduced two electron carrier (RXN-18430)
   no enzyme is linked to this step in the database
4. hydroxyferroheme i => ferroheme a + H2O (RXN-18431; spontaneous)

Genes (2): Zm00032ab006020, Zm00032ab419380
